L-phenylalanine degradation in Deinococcus cellulosilyticus NBRC 106333 = KACC 11606

Class: Amino-acid degradation. Proteins placed by automatic annotation (unreviewed entries).

Other members. Genes: fahA (DC3_07830, A0A511MXY2)
